Pathway: Proximal tubule bicarbonate reclamation - Chlorocebus sabaeus (green monkey)
KEGG pathway csab04964
Organism: Chlorocebus sabaeus (green monkey) (Eukaryotes > Animals > Mammals > Primates)
The steps and any description are KEGG's general ones. This genome's genes are matched to them by orthology.
Class: Organismal Systems > Excretory system

Genes
MDH1 (103220175): malate dehydrogenase 1 [K00025; EC 1.1.1.37]
103215856: glutamate dehydrogenase 1 [K00261; EC 1.4.1.3]
GLUD1 (103215860): glutamate dehydrogenase 1 [K00261; EC 1.4.1.3]
GLS (103217527): glutaminase [K01425; EC 3.5.1.2]
GLS2 (103238531): glutaminase 2 [K01425; EC 3.5.1.2]
FXYD2 (103248564): FXYD domain containing ion transport regulator 2 [K01538]
ATP1A4 (103223730): ATPase Na+/K+ transporting subunit alpha 4 [K01539; EC 7.2.2.13]
ATP1A2 (103223733): ATPase Na+/K+ transporting subunit alpha 2 [K01539; EC 7.2.2.13]
ATP1A1 (103224143): ATPase Na+/K+ transporting subunit alpha 1 [K01539; EC 7.2.2.13]
ATP1A3 (103234751): ATPase Na+/K+ transporting subunit alpha 3 [K01539; EC 7.2.2.13]
ATP1B1 (103230624): ATPase Na+/K+ transporting subunit beta 1 [K01540]
ATP1B3 (103241560): ATPase Na+/K+ transporting subunit beta 3 [K01540]
ATP1B2 (103242319): ATPase Na+/K+ transporting subunit beta 2 [K01540]
ATP1B4 (103247357): ATPase Na+/K+ transporting family member beta 4 [K01540]
PCK2 (103228704): phosphoenolpyruvate carboxykinase 2, mitochondrial [K01596; EC 4.1.1.32]
PCK1 (103243712): phosphoenolpyruvate carboxykinase 1 [K01596; EC 4.1.1.32]
AQP1 (103226268): aquaporin 1 (Colton blood group) [K09864]
SLC9A3 (103214902): solute carrier family 9 member A3 [K12040]
SLC4A4 (103235765): solute carrier family 4 member 4 [K13575]
SLC38A3 (103227662): solute carrier family 38 member 3 [K13576]
SLC25A10 (103243729): solute carrier family 25 member 10 [K13577]
CA2 (103237071): carbonic anhydrase 2 [K18245; EC 4.2.1.1]
CA4 (103242801): carbonic anhydrase 4 [K18246; EC 4.2.1.1]
